A KEGG organism pathway
Organism: Spongiibacter taiwanensis (Prokaryotes > Bacteria > other Gammaproteobacteria > Spongiibacter)
Projected from a reference pathway through KEGG orthologs, so not all of it need apply to this organism.
Only part of this genome's gene assignments is listed here.

Reactions
* L-Tyrosine <=> 3-(4-Hydroxyphenyl)pyruvate. L-Tyrosine + 2-Oxoglutarate <=> 3-(4-Hydroxyphenyl)pyruvate + L-Glutamate (R00734, EC 2.6.1.9). Catalysed by histidinol-phosphate aminotransferase: hisC (NCG89_05855), hisC (NCG89_16395).
* 4-Hydroxyphenylacetaldehyde => 4-Hydroxyphenylethanol. 4-Hydroxyphenylethanol + NAD+ <=> 4-Hydroxyphenylacetaldehyde + NADH + H+ (R04304, EC 1.1.1.90). Catalysed by aryl-alcohol dehydrogenase: NCG89_14365, NCG89_15655.
* Succinate semialdehyde => Succinate. Succinate semialdehyde + NAD+ + H2O <=> Succinate + NADH + H+ (R00713, EC 1.2.1.16). Catalysed by succinate-semialdehyde dehydrogenase / glutarate-semialdehyde dehydrogenase: NCG89_06945, NCG89_12720.
* Succinate semialdehyde => Succinate. Succinate semialdehyde + NADP+ + H2O <=> Succinate + NADPH + H+ (R00714, EC 1.2.1.16, 1.2.1.79). Catalysed by succinate-semialdehyde dehydrogenase / glutarate-semialdehyde dehydrogenase: NCG89_06945, NCG89_12720.
* 3,4-Dihydroxyphenylethyleneglycol <=> 3,4-Dihydroxymandelaldehyde. 3,4-Dihydroxyphenylethyleneglycol + NAD+ <=> 3,4-Dihydroxymandelaldehyde + NADH + H+ (R04880, EC 1.1.1.1). Catalysed by S-(hydroxymethyl)glutathione dehydrogenase / alcohol dehydrogenase: NCG89_03620.

Name of this pathway: Tyrosine metabolism - Spongiibacter taiwanensis
KEGG pathway staw00350
Class: Metabolism > Amino acid metabolism
